MapMan bin: RNA processing > RNA modification > N6-threonylcarbamoylation > KEOPS/EKC threonylcarbamoyl-AMP synthase complex > component KAE1
Species: Solanum lycopersicum
Database: MapMan bin assignment (PLAZA 5.0)
Identifier: 16.5.2.2.1
Parent bin: RNA processing > RNA modification > N6-threonylcarbamoylation > KEOPS/EKC threonylcarbamoyl-AMP synthase complex

Genes assigned to this bin (1):
- LOC101258327 (uncharacterized LOC101258327)
